# RNA processing > pre-RNA splicing > U2-type-intron-specific major spliceosome > U2 small nuclear ribonucleoprotein particle (snRNP) > splicing factor 3B complex > component SF3B5/SAP10

Organism: Glycine max
Source: MapMan bin assignment (MapMan store resource 533)

Genes assigned to this bin (2):
- LOC100305893 (uncharacterized protein At4g14342)
- LOC100817663 (uncharacterized protein At4g14342)

Identifier: 16.1.1.2.4.5
Parent bin: RNA processing > pre-RNA splicing > U2-type-intron-specific major spliceosome > U2 small nuclear ribonucleoprotein particle (snRNP) > splicing factor 3B complex
